# Long-term depression - Marmota marmota marmota (Alpine marmot)
KEGG pathway mmma04730
Organism: Marmota marmota marmota (Alpine marmot) (Eukaryotes > Animals > Mammals > Rodents)
Projected from a reference pathway through KEGG orthologs, so not all of it need apply to this organism.
Class: Organismal Systems > Nervous system

## Interactions and regulation (reference wiring, genes placed by orthology)
Nos1 is linked to Gucy1a1 group (Gucy1a1, Gucy1a2, Gucy1b1, 107140796 [GUCY1B]) and Hras/Kras/Nras via Nitric oxide.
Hras/Kras/Nras activates Braf/Raf1/Araf.
Braf/Raf1/Araf activates Map2k1/Map2k2.
Map2k1/Map2k2 activates Mapk3/Mapk1.
Mapk3/Mapk1 activates Pla2g4d group (Pla2g4d, Pla2g4e, Pla2g4f, Pla2g4b, Pla2g4a, Pla2g4c).
Pla2g4d group is linked to Prkca/Prkcb/Prkcg via Arachidonate.
Gucy1a1 group is linked to Prkg1/Prkg2 via 3',5'-Cyclic GMP.
Prkg1/Prkg2 activates Ppp1r17.
Ppp1r17 inhibits Ppp2r1b group (Ppp2r1b, Ppp2r1a, Ppp2ca, Ppp2cb, 107137806 [PPP2C]).
Ppp2r1b group inhibits Map2k1/Map2k2, Mapk3/Mapk1 and Prkca/Prkcb/Prkcg.
Grid2 is linked to L-Glutamate (relation type not given).
Grm1 is linked to L-Glutamate (relation type not given).
Grm1 activates Gnao1 group (Gnao1, Gnaz, Gnai2, Gnai1, Gnai3, Gnas, Gna13, 107155972 [GNA12], 107137583 [GNAS]) and Gna11/107148216 [GNAQ].
Gna11/107148216 [GNAQ] activates Plcb3 group (Plcb3, Plcb2, Plcb1, 107145524 [PLCB]).
Plcb3 group is linked to Prkca/Prkcb/Prkcg via Diacylglycerol.
Plcb3 group is linked to Itpr1/Itpr2/Itpr3 via D-myo-Inositol 1,4,5-trisphosphate.
Gnao1 group activates Pla2g4d group.
Gria1/Gria2/Gria3 is linked to L-Glutamate (relation type not given).
Gria1/Gria2/Gria3 activates Lyn.
Lyn activates Prkca/Prkcb/Prkcg.
Ryr1 is linked to Calcium cation via Prkca/Prkcb/Prkcg.
Crh activates Crhr1.
Crhr1 activates Gnao1 group.
Igf1 activates Igf1r.
Igf1r activates Gnao1 group.

## Genes
Prkca (107158309): protein kinase C alpha type [K02677; EC 2.7.11.13]
Hras (107157108): GTPase HRas isoform X1 [K02833]
Ppp2r1b (107145870): serine/threonine-protein phosphatase 2A 65 kDa regulatory subunit A beta isoform isoform X3 [K03456]
Ppp2r1a (107159012): serine/threonine-protein phosphatase 2A 65 kDa regulatory subunit A alpha isoform [K03456]
107155972: guanine nucleotide-binding protein subunit alpha-12 [K04346]
Braf (107149118): serine/threonine-protein kinase B-raf isoform X7 [K04365; EC 2.7.11.1]
Raf1 (107150090): RAF proto-oncogene serine/threonine-protein kinase isoform X2 [K04366; EC 2.7.11.1]
Map2k1 (107138000): dual specificity mitogen-activated protein kinase kinase 1 isoform X1 [K04368; EC 2.7.12.2]
Map2k2 (107157283): dual specificity mitogen-activated protein kinase kinase 2 [K04369; EC 2.7.12.2]
Mapk3 (107146562): mitogen-activated protein kinase 3 [K04371; EC 2.7.11.24]
Mapk1 (107154676): mitogen-activated protein kinase 1 [K04371; EC 2.7.11.24]
107137806: serine/threonine-protein phosphatase 2A catalytic subunit beta isoform-like [K04382; EC 3.1.3.16]
Ppp2ca (107148131): serine/threonine-protein phosphatase 2A catalytic subunit alpha isoform [K04382; EC 3.1.3.16]
Ppp2cb (107155364): serine/threonine-protein phosphatase 2A catalytic subunit beta isoform [K04382; EC 3.1.3.16]
Gnao1 (107144675): guanine nucleotide-binding protein G(o) subunit alpha [K04534]
Gnaz (107154645): guanine nucleotide-binding protein G(z) subunit alpha [K04535]
Crhr1 (107160520): corticotropin releasing hormone receptor 1 [K04578]
Grm1 (107156011): metabotropic glutamate receptor 1 [K04603]
Gnai2 (107143459): guanine nucleotide-binding protein G(i) subunit alpha-2 isoform X1 [K04630]
Gnai1 (107144582): LOW QUALITY PROTEIN: guanine nucleotide-binding protein G(i) subunit alpha-1 [K04630]
Gnai3 (107158616): guanine nucleotide-binding protein G(i) subunit alpha-3 [K04630]
Gnas (107137572): neuroendocrine secretory protein 55 [K04632]
107137583: guanine nucleotide-binding protein G(s) subunit alpha [K04632]
107148216: guanine nucleotide-binding protein G(q) subunit alpha [K04634]
Gna11 (107157430): guanine nucleotide-binding protein subunit alpha-11 [K04635]
Gna13 (107158364): guanine nucleotide-binding protein subunit alpha-13 [K04639]
Itpr1 (107150041): inositol 1,4,5-trisphosphate receptor type 1 isoform X11 [K04958]
Itpr2 (107152732): inositol 1,4,5-trisphosphate receptor type 2 isoform X2 [K04959]
Itpr3 (107143606): inositol 1,4,5-trisphosphate receptor type 3 isoform X1 [K04960]
Ryr1 (107151657): LOW QUALITY PROTEIN: ryanodine receptor 1 [K04961]
Igf1r (107148359): insulin-like growth factor 1 receptor [K05087; EC 2.7.10.1]
Gria1 (107148089): glutamate receptor 1 isoform X1 [K05197]
Gria2 (107141203): glutamate receptor 2 isoform X4 [K05198]
Gria3 (107153037): glutamate receptor 3 [K05199]
Grid2 (107141323): glutamate receptor ionotropic, delta-2 isoform X1 [K05207]
Crh (107142343): corticotropin-releasing hormone [K05256]
Igf1 (107139962): insulin-like growth factor I isoform X1 [K05459]
Lyn (107142398): tyrosine-protein kinase Lyn isoform X1 [K05854; EC 2.7.10.2]
Plcb3 (107135966): 1-phosphatidylinositol 4,5-bisphosphate phosphodiesterase beta-3 isoform X1 [K05858; EC 3.1.4.11]
Plcb2 (107138232): 1-phosphatidylinositol 4,5-bisphosphate phosphodiesterase beta-2 isoform X1 [K05858; EC 3.1.4.11]
Plcb1 (107145453): 1-phosphatidylinositol 4,5-bisphosphate phosphodiesterase beta-1 [K05858; EC 3.1.4.11]
107145524: 1-phosphatidylinositol 4,5-bisphosphate phosphodiesterase beta-4 isoform X3 [K05858; EC 3.1.4.11]
Prkg1 (107153347): cGMP-dependent protein kinase 1 isoform X1 [K07376; EC 2.7.11.12]
Kras (107152729): GTPase KRas isoform X1 [K07827]
Nras (107156178): GTPase NRas [K07828]
Ppp1r17 (107146274): protein phosphatase 1 regulatory subunit 17 [K08067]
Araf (107144326): serine/threonine-protein kinase A-Raf isoform X1 [K08845; EC 2.7.11.1]
Gucy1a1 (107141283): guanylate cyclase soluble subunit alpha-1 isoform X1 [K12318; EC 4.6.1.2]
Gucy1a2 (107145705): guanylate cyclase soluble subunit alpha-2 [K12318; EC 4.6.1.2]
107140796: guanylate cyclase soluble subunit beta-2-like [K12319; EC 4.6.1.2]
Gucy1b1 (107141284): guanylate cyclase soluble subunit beta-1 isoform X1 [K12319; EC 4.6.1.2]
Nos1 (107156451): LOW QUALITY PROTEIN: nitric oxide synthase, brain [K13240; EC 1.14.13.39]
Pla2g4d (107137643): cytosolic phospholipase A2 delta [K16342; EC 3.1.1.4]
Pla2g4e (107137645): cytosolic phospholipase A2 epsilon isoform X1 [K16342; EC 3.1.1.4]
Pla2g4f (107138189): cytosolic phospholipase A2 zeta isoform X1 [K16342; EC 3.1.1.4]
Pla2g4b (107138195): cytosolic phospholipase A2 beta [K16342; EC 3.1.1.4]
Pla2g4a (107147293): cytosolic phospholipase A2 [K16342; EC 3.1.1.4]
Pla2g4c (107151580): cytosolic phospholipase A2 gamma isoform X1 [K16342; EC 3.1.1.4]
Prkg2 (107153695): cGMP-dependent protein kinase 2 isoform X1 [K19477; EC 2.7.11.12]
Prkcb (107146552): protein kinase C beta type isoform X1 [K19662; EC 2.7.11.13]
Prkcg (107158898): protein kinase C gamma type [K19663; EC 2.7.11.13]
